Vesicle trafficking > exocytic trafficking > exocytosis regulation > regulatory protein (SCAMP)
Setaria italica, MapMan bin assignment (PLAZA 5.0)

Identifier: 22.5.2.2
Parent bin: Vesicle trafficking > exocytic trafficking > exocytosis regulation

Genes assigned to this bin (8):
- Seita.1G283700
- Seita.2G354100
- Seita.3G187600
- Seita.5G340200
- Seita.6G052000
- Seita.7G221600
- Seita.9G179700
- Seita.9G179800
